Quorum sensing - Abiotrophia defectiva
KEGG pathway adc02024
Organism: Abiotrophia defectiva (Prokaryotes > Bacteria > Bacilli > Abiotrophia)
Genes are placed on KEGG's reference pathway by orthology. The organism may not use every step.
Only part of this genome's gene assignments is listed here.
Class: Cellular Processes > Cellular community - prokaryotes

## Interactions and regulation (reference wiring, genes placed by orthology)
* Oxygen activates FOC79_05670 [ciaH].
* FOC79_01395 [luxS] is linked to R-THMF (relation type not given).

## Genes
* lacD (FOC79_04810): tagatose-bisphosphate aldolase [K01635; EC 4.1.2.40]
* FOC79_03220: ABC transporter ATP-binding protein [K01995]
* FOC79_03235: ABC transporter substrate-binding protein [K01999]
* secA (FOC79_02975): preprotein translocase subunit SecA [K03070; EC 7.4.2.8]
* secE (FOC79_04260): preprotein translocase subunit SecE [K03073]
* secG (FOC79_01350): preprotein translocase subunit SecG [K03075]
* secY (FOC79_03410): preprotein translocase subunit SecY [K03076]
* ffh (FOC79_00225): signal recognition particle protein [K03106; EC 3.6.5.4]
* ftsY (FOC79_00245): fused signal recognition particle receptor [K03110]
* yajC (FOC79_00020): preprotein translocase subunit YajC [K03210]
* yidC (FOC79_00390): YidC/Oxa1 family membrane protein insertase [K03217]
* yidC (FOC79_04140): YidC/Oxa1 family membrane protein insertase [K03217]
* FOC79_01395: S-ribosylhomocysteine lyase [K07173; EC 4.4.1.21]
* FOC79_07300: sensor histidine kinase [K07706; EC 2.7.13.3]
* FOC79_05670: HAMP domain-containing histidine kinase [K14982; EC 2.7.13.3]
* FOC79_00010: ABC transporter permease [K15582]
